# Non-homologous end-joining - Achromobacter veterisilvae
KEGG pathway avh03450
Organism: Achromobacter veterisilvae (Prokaryotes > Bacteria > Betaproteobacteria > Achromobacter)
Derived from the reference map by orthology, which does not show that the pathway is active here.
Only part of this genome's gene assignments is listed here.
Class: Genetic Information Processing > Replication and repair

Genes:
* ligD (WHX56_19910): bifunctional non-homologous end joining protein LigD [K01971; EC 6.5.1.1]
